# Bacterial secretion system - Brenneria rubrifaciens
KEGG pathway brb03070
Organism: Brenneria rubrifaciens (Prokaryotes > Bacteria > Enterobacteria > Brenneria)
Derived from the reference map by orthology, which does not show that the pathway is active here.
Class: Environmental Information Processing > Membrane transport

[Genes]
  tolC (EH207_01275): outer membrane channel protein TolC [K12340]
  EH207_08365: type III secretion protein [K04056]
  EH207_08445: EscC/YscC/HrcC family type III secretion system outer membrane ring protein [K03219]
  EH207_08385: YopN family type III secretion system gatekeeper subunit [K04058]
  EH207_08420: EscJ/YscJ/HrcJ family type III secretion inner membrane ring protein [K03222]
  EH207_08350: EscR/YscR/HrcR family type III secretion system export apparatus protein [K03226]
  EH207_08345: EscS/YscS/HrcS family type III secretion system export apparatus protein [K03227]
  EH207_08340: EscT/YscT/HrcT family type III secretion system export apparatus protein [K03228]
  EH207_08380: EscV/YscV/HrcV family type III secretion system export apparatus protein [K03230]
  EH207_08370: EscN/YscN/HrcN family type III secretion system ATPase [K03224; EC 7.4.2.8]
  EH207_08355: YscQ/HrcQ family type III secretion apparatus protein [K03225]
  EH207_08430: HrpE/YscL family type III secretion apparatus protein [K03223]
  gspD (EH207_12215): type II secretion system protein GspD [K02453]
  EH207_12230: lipoprotein, PulS/OutS family [K02465]
  gspC (EH207_12220): type II secretion system protein GspC [K02452]
  gspF (EH207_12205): type II secretion system protein GspF [K02455]
  gspG (EH207_12200): type II secretion system protein GspG [K02456]
  gspH (EH207_12195): type II secretion system protein GspH [K02457]
  gspI (EH207_12190): type II secretion system protein GspI [K02458]
  gspJ (EH207_12185): type II secretion system protein GspJ [K02459]
  EH207_12180: general secretion pathway protein GspK [K02460]
  gspL (EH207_12175): type II secretion system protein GspL [K02461]
  EH207_12170: type II secretion system protein M [K02462]
  EH207_12165: prepilin peptidase [K02464; EC 3.4.23.43, 2.1.1.-]
  secD (EH207_04575): protein translocase subunit SecD [K03072]
  secF (EH207_04580): protein translocase subunit SecF [K03074]
  secE (EH207_16520): preprotein translocase subunit SecE [K03073]
  secG (EH207_02400): preprotein translocase subunit SecG [K03075]
  secY (EH207_00755): preprotein translocase subunit SecY [K03076]
  yajC (EH207_04570): preprotein translocase subunit YajC [K03210]
  yidC (EH207_18050): membrane protein insertase YidC [K03217]
  secA (EH207_14120): preprotein translocase subunit SecA [K03070; EC 7.4.2.8]
  secM (EH207_14125): secA regulator SecM [K13301]
  ftsY (EH207_17125): signal recognition particle-docking protein FtsY [K03110]
  secB (EH207_15305): protein-export chaperone SecB [K03071]
  EH207_03985: signal recognition particle protein [K03106; EC 3.6.5.4]
  tatA (EH207_15195): Sec-independent protein translocase subunit TatA [K03116]
  tatB (EH207_15190): Sec-independent protein translocase subunit TatB [K03117]
  tatC (EH207_15185): Sec-independent protein translocase subunit TatC [K03118]
  tatE (EH207_05260): twin-arginine translocase subunit TatE [K03425]
  EH207_06295: transglycosylase [K03194]
  EH207_11020: transglycosylase [K03194]
  EH207_06290: conjugal transfer protein [K03197]
  EH207_11025: conjugal transfer protein [K03197]
  EH207_06280: type IV secretion system protein VirB5 [K03200]
  EH207_11035: type IV secretion system protein VirB5 [K03200]
  virB9 (EH207_06260): P-type conjugative transfer protein VirB9 [K03204]
  virB9 (EH207_11055): P-type conjugative transfer protein VirB9 [K03204]
  EH207_06270: type IV secretion system protein [K03201]
  EH207_11045: type IV secretion system protein [K03201]
  EH207_06265: type IV secretion system protein [K03203]
  EH207_11050: type IV secretion system protein [K03203]
  EH207_06255: TrbI/VirB10 family protein [K03195]
  EH207_11060: TrbI/VirB10 family protein [K03195]
  EH207_06285: ATPase [K03199; EC 7.4.2.8]
  EH207_11030: ATPase [K03199; EC 7.4.2.8]
  virB11 (EH207_06250): P-type DNA transfer ATPase VirB11 [K03196; EC 7.4.2.8]
  virB11 (EH207_11065): P-type DNA transfer ATPase VirB11 [K03196; EC 7.4.2.8]
  EH207_00200: type VI secretion system tip protein VgrG [K11904]
  EH207_00235: type VI secretion system tip protein VgrG [K11904]
  EH207_15770: type VI secretion system tip protein VgrG [K11904]
  EH207_00195: Hcp family type VI secretion system effector [K11903]
  EH207_00230: Hcp family type VI secretion system effector [K11903]
  EH207_15775: Hcp family type VI secretion system effector [K11903]
  tssJ (EH207_06610): type VI secretion system lipoprotein TssJ [K11906]
  tssM (EH207_06645): type VI secretion system membrane subunit TssM [K11891]
  EH207_06620: DotU family type IV/VI secretion system protein [K11892]
  tssH (EH207_06625): type VI secretion system ATPase TssH [K11907]
